RNA biosynthesis > organelle machinery > RNA polymerase activities > plastid-encoded RNA polymerase (PEP) complex > essential co-factor components > component PAP11/MURE
Citrus clementina, MapMan bin assignment (PLAZA 5.0)

Identifier: 15.6.1.2.2.11
Parent bin: RNA biosynthesis > organelle machinery > RNA polymerase activities > plastid-encoded RNA polymerase (PEP) complex > essential co-factor components

Genes assigned to this bin (1):
- LOC18048651 (UDP-N-acetylmuramoyl-L-alanyl-D-glutamate--2,6-diaminopimelate ligase MurE homolog, chloroplastic)
